L-threonine biosynthesis in Aureimonas ureilytica

Class: Amino-acid biosynthesis. Proteins placed by automatic annotation (unreviewed entries).

Sub-pathway: L-threonine from L-aspartate
Step 1 of 5: aspartate kinase (EC 2.7.2.4). Genes: NS365_02275 (A0A175RWY0)
  L-aspartate + ATP = 4-phospho-L-aspartate + ADP [RHEA:23776]
Step 2 of 5: aspartate-semialdehyde dehydrogenase (EC 1.2.1.11). Genes: asd (NS365_20470, A0A175RG56)
  L-aspartate 4-semialdehyde + phosphate + NADP(+) = 4-phospho-L-aspartate + NADPH + H(+) [RHEA:24284]
Step 4 of 5: homoserine kinase (EC 2.7.1.39). Genes: thrB (NS365_12090, A0A175RNY7)
  L-homoserine + ATP = O-phospho-L-homoserine + ADP + H(+) [RHEA:13985]
Step 5 of 5: threonine synthase (EC 4.2.3.1). Genes: NS365_20430 (A0A175RHP0)
  O-phospho-L-homoserine + H2O = L-threonine + phosphate [RHEA:10840]

Not placed at a step:
Other members. Genes: NS365_20320 (A0A175RH75)
